# beta-Alanine metabolism - Armigeres subalbatus
KEGG pathway asua00410
Organism: Armigeres subalbatus (Eukaryotes > Animals > Insects > Diptera)
Projected from a reference pathway through KEGG orthologs, so not all of it need apply to this organism.
Class: Metabolism > Metabolism of other amino acids

[Malonate semialdehyde pathway, propanoyl-CoA => acetyl-CoA (module M00013, complete in this genome)]
1) Propanoyl-CoA <=> Propenoyl-CoA. Electron-transferring flavoprotein + Propanoyl-CoA <=> Reduced electron-transferring flavoprotein + Propenoyl-CoA (R04432, EC 1.3.8.1). Catalysed by butyryl-CoA dehydrogenase: 134217942, 134219194, 134226868. Alternatively: Propanoyl-CoA + Oxygen <=> Propenoyl-CoA + Hydrogen peroxide (R12356, EC 1.3.3.6). Catalysed by acyl-CoA oxidase: 134208675, Acox3 (134211925), 134212966, ACOX1 (134220309).
2) Propenoyl-CoA <=> 3-Hydroxypropionyl-CoA. 3-Hydroxypropionyl-CoA <=> Propenoyl-CoA + H2O (R03045, EC 4.2.1.17). Catalysed by enoyl-CoA hydratase: Echs1 (134227582); enoyl-CoA hydratase / long-chain 3-hydroxyacyl-CoA dehydrogenase: Mtpalpha (134212155).
3) 3-Hydroxypropionyl-CoA <=> 3-Hydroxypropanoate. 3-Hydroxypropanoate + CoA <=> 3-Hydroxypropionyl-CoA + H2O (R03158, EC 3.1.2.4). Catalysed by 3-hydroxyisobutyryl-CoA hydrolase: Hibch (134205017).
4) 3-Hydroxypropanoate <=> 3-Oxopropanoate. 3-Hydroxypropanoate + NAD+ <=> 3-Oxopropanoate + NADH + H+ (R01608, EC 1.1.1.59). Catalysed by 3-hydroxyisobutyrate/3-hydroxypropionate dehydrogenase: 134210162.
5) 3-Oxopropanoate => Acetyl-CoA. 3-Oxopropanoate + CoA + NAD+ <=> Acetyl-CoA + CO2 + NADH + H+ (R00705, EC 1.2.1.18, 1.2.1.27). Catalysed by malonate-semialdehyde dehydrogenase (acetylating) / methylmalonate-semialdehyde dehydrogenase: 134219096. Alternatively: 3-Oxopropanoate + CoA + NADP+ <=> Acetyl-CoA + CO2 + NADPH + H+ (R00706, EC 1.2.1.18). Catalysed by malonate-semialdehyde dehydrogenase (acetylating) / methylmalonate-semialdehyde dehydrogenase: 134219096.

[Pyrimidine degradation, uracil => beta-alanine, thymine => 3-aminoisobutanoate (module M00046, complete in this genome)]
1) Uracil <=> 5,6-Dihydrouracil. 5,6-Dihydrouracil + NADP+ <=> Uracil + NADPH + H+ (R00978, EC 1.3.1.2). Catalysed by dihydropyrimidine dehydrogenase (NADP+): su(r) (134207626).
2) 5,6-Dihydrouracil <=> 3-Ureidopropionate. 5,6-Dihydrouracil + H2O <=> 3-Ureidopropionate (R02269, EC 3.5.2.2). Catalysed by dihydropyrimidinase: CRMP (134220371).
3) 3-Ureidopropionate <=> beta-Alanine. 3-Ureidopropionate + H2O <=> beta-Alanine + CO2 + Ammonia (R00905, EC 3.5.1.6). Catalysed by beta-ureidopropionase: 134212812.
4) New starting compound: Thymine => (R)-5,6-Dihydrothymine. (R)-5,6-Dihydrothymine + NADP+ <=> Thymine + NADPH + H+ (R01415, EC 1.3.1.2). Catalysed by dihydropyrimidine dehydrogenase (NADP+): su(r).
5) (R)-5,6-Dihydrothymine => (R)-3-Ureidoisobutyrate. (R)-5,6-Dihydrothymine + H2O <=> (R)-3-Ureidoisobutyrate (R03055, EC 3.5.2.2). Catalysed by dihydropyrimidinase: CRMP.
6) (R)-3-Ureidoisobutyrate => (R)-3-Amino-2-methylpropanoate. (R)-3-Ureidoisobutyrate + H2O <=> (R)-3-Amino-2-methylpropanoate + CO2 + Ammonia (R04666, EC 3.5.1.6). Catalysed by beta-ureidopropionase: 134212812.

[Further reactions]
beta-Alanine <=> 3-Oxopropanoate. beta-Alanine + 2-Oxoglutarate <=> 3-Oxopropanoate + L-Glutamate (R00908, EC 2.6.1.19). Catalysed by 4-aminobutyrate aminotransferase / (S)-3-amino-2-methylpropionate transaminase: 134209183, 134215012, 134215016.
Carnosine => beta-Alanine + L-Histidine. Carnosine + H2O <=> beta-Alanine + L-Histidine (R01166, EC 3.4.13.18). Catalysed by cytosolic nonspecific dipeptidase: Cndp2 (134218222).
L-Aspartate => beta-Alanine. L-Aspartate <=> beta-Alanine + CO2 (R00489, EC 4.1.1.11, 4.1.1.15). Catalysed by glutamate decarboxylase: Gad1 (134211549); sulfinoalanine decarboxylase / aspartate 1-decarboxylase: black (134212706), 134226829.
Spermine => Spermidine + 3-Aminopropanal. Spermine + Oxygen + H2O <=> Spermidine + 3-Aminopropanal + Hydrogen peroxide (R09076, EC 1.5.3.16). Catalysed by spermine oxidase: 134203328, 134211087, 134215372, 134224433, 134224434, 134225824.
3-Aminopropanal => beta-Alanine. 3-Aminopropanal + NAD+ + H2O <=> beta-Alanine + NADH + H+ (R00904, EC 1.2.1.3, 1.2.1.5). Catalysed by aldehyde dehydrogenase (NAD+): 134211511, 134213118, 134217272, 134217273, Aldh (134223851), 134227156; aldehyde dehydrogenase (NAD(P)+): 134211509; aldehyde dehydrogenase family 7 member A1: Aldh7A1 (134205351).
4-Aminobutyraldehyde => 4-Aminobutanoate. 4-Aminobutyraldehyde + NAD+ + H2O <=> 4-Aminobutanoate + NADH + H+ (R02549, EC 1.2.1.3). Catalysed by aldehyde dehydrogenase (NAD+): 134211511, 134213118, 134217272, 134217273, Aldh, 134227156; aldehyde dehydrogenase family 7 member A1: Aldh7A1.

[Modules complete in this genome]
Pyrimidine degradation, uracil => beta-alanine, thymine => 3-aminoisobutanoate (M00046)
Malonate semialdehyde pathway, propanoyl-CoA => acetyl-CoA (M00013)
